Peptidyl-diphthamide biosynthesis in Tilletiaria anomala UBC 951

Class: Protein modification. Proteins placed by automatic annotation (unreviewed entries).

Member: 2-(3-amino-3-carboxypropyl)histidine synthase (EC 2.5.1.108). Genes: K437DRAFT_253999 (A0A066WF41)
  L-histidyl-[translation elongation factor 2] + S-adenosyl-L-methionine = 2-[(3S)-amino-3-carboxypropyl]-L-histidyl-[translation elongation factor 2] + S-methyl-5'-thioadenosine + H(+) [RHEA:36783]
Member: diphthine methyl ester synthase (EC 2.1.1.314). Genes: K437DRAFT_255606 (A0A066W6K4)
  2-[(3S)-amino-3-carboxypropyl]-L-histidyl-[translation elongation factor 2] + 4 S-adenosyl-L-methionine = diphthine methyl ester-[translation elongation factor 2] + 4 S-adenosyl-L-homocysteine + 3 H(+) [RHEA:42652]
Member. Genes: K437DRAFT_269952 (A0A066VPK1)
  2 [3Fe-4S](0)-[protein] + 2 Fe(2+)-[Dph3] + NADH = 2 [4Fe-4S](1+)-[protein] + 2 [Dph3] + NAD(+) + H(+) [RHEA:71239]
  [3Fe-4S](1+)-[protein] + Fe(2+)-[Dph3] = [3Fe-4S](0)-[protein] + Fe(3+)-[Dph3] [RHEA:71235]
Other members. Genes: K437DRAFT_260120 (A0A066V4Q7), K437DRAFT_237186 (A0A066VY17)
